Organism: Serendipita indica DSM 11827. Proteins placed by automatic annotation (unreviewed entries).

Sub-pathway: (S)-3-hydroxy-3-methylglutaryl-CoA from 3-isovaleryl-CoA
Step 2 of 3: methylcrotonoyl-CoA carboxylase (EC 6.4.1.4). Genes: PIIN_04568 (G4TH39)
  3-methylbut-2-enoyl-CoA + hydrogencarbonate + ATP = 3-methyl-(2E)-glutaconyl-CoA + ADP + phosphate + H(+) [RHEA:13589]

Pathway: L-leucine degradation (amino-acid degradation) in Serendipita indica DSM 11827.
